Butirosin and neomycin biosynthesis in Mycobacterium liflandii (strain 128FXT)
Subsystem of Path2Models BMID000000142098, a genome-scale metabolic model of Mycobacterium liflandii (strain 128FXT). It holds 1 reaction and 1 gene.
The model assigns no subsystems; reactions are grouped by the KEGG pathway of their KEGG reaction, so a group may be only a fragment of its pathway. Arrows are two-way because the pipeline did not curate directions.

1. ATP:D-glucose 6-phosphotransferase, EC 2.7.1.1, 2.7.1.2
   H(+) + beta-D-glucose 6-phosphate(2-) + ADP <-> ATP + D-glucopyranose  (intracellular)
   Genes: MULP_01106